Organism: Digitaria exilis
Source: MapMan bin assignment (PLAZA 5.0)

Biosynthesis (30):
Dexi3A01G0011370, Dexi5B01G0018470, Dexi3B01G0014080, Dexi7B01G0017010, Dexi5A01G0018060, Dexi3A01G0013830, Dexi9A01G0038540, DexiUA01G0014080, Dexi5A01G0003350, Dexi2A01G0019260, Dexi8B01G0005000, Dexi8A01G0013570, Dexi3A01G0011360, Dexi8B01G0012250, Dexi2A01G0004700, Dexi2B01G0018030, Dexi5B01G0003390, Dexi2B01G0018040, Dexi1A01G0027970, Dexi3B01G0011520, Dexi9B01G0009960, Dexi9B01G0037490, Dexi2A01G0019250, Dexi9A01G0010410, Dexi4B01G0015720,
Dexi3B01G0011510, Dexi4A01G0015910, Dexi8A01G0005830, DexiUA01G0001340, Dexi2B01G0004220

Perception and signal transduction (34):
Dexi1B01G0008850, Dexi3B01G0029200, Dexi1B01G0016930, Dexi9B01G0004770, Dexi1B01G0007940, Dexi2A01G0003320, Dexi9A01G0012120, Dexi2A01G0028970, DexiUA01G0002450, Dexi4A01G0001020, Dexi3A01G0028310, Dexi3B01G0005760, Dexi4A01G0016880, Dexi1A01G0008280, Dexi9A01G0005020, Dexi3A01G0005730, Dexi2B01G0003140, DexiUA01G0011820, Dexi9B01G0019300, Dexi3B01G0012150, Dexi1B01G0030750, Dexi1A01G0031770, Dexi9A01G0012110, Dexi4B01G0001140, Dexi3A01G0017770,
Dexi3A01G0012000, Dexi9B01G0016260, Dexi2B01G0027840, Dexi3B01G0018180, Dexi7A01G0000870, Dexi1A01G0009150, Dexi8A01G0007260, Dexi4B01G0016680, Dexi7B01G0009440

MapMan bin: Phytohormone action > ethylene
Identifier: 11.5
Parent bin: Phytohormone action
Child terms with annotated genes: Phytohormone action > ethylene > biosynthesis (30); Phytohormone action > ethylene > perception and signal transduction (34)
